# SNARE interactions in vesicular transport - Solea senegalensis (Senegalese sole)
KEGG pathway ssen04130
Organism: Solea senegalensis (Senegalese sole) (Eukaryotes > Animals > Fishes > other Teleostei)
Derived from the reference map by orthology, which does not show that the pathway is active here.
Class: Genetic Information Processing > Folding, sorting and degradation

## Interactions and regulation (reference wiring, genes placed by orthology)
vamp1b group (vamp1b, vamp2, vamp3, 122762619 [VAMP2]) activates the complex of 122783460 [SNAP23] + stx2b group (stx2b, stx3b, stx1b, 122773573 [STX1A], 122758345 [STX1B_2_3], 122770915 [STX1B_2_3], 122759530 [STX4], 122759631 [STX4]).
vamp4 activates the complex of 122783460 [SNAP23] + stx2b group.
vamp4 activates the complex of stx16 + stx6 + vti1a/vti1b.
ykt6 activates the complex of vti1a/vti1b + stx8 + stx7l.
bet1l/bet1 activates the complex of sec22bb/122773740 [SEC22] + gosr2 + stx5a.
sec22bb/122773740 [SEC22] activates the complex of bnip1a/bnip1b + use1 + stx18.

## Genes
122773573: syntaxin 1A [K04560]
122758345: syntaxin-2-like [K08486]
stx2b (122769723): syntaxin-2 [K08486]
122770915: syntaxin-3-like [K08486]
stx3b (122778533): syntaxin-3a isoform X1 [K08486]
stx1b (122785909): syntaxin-1B [K08486]
stx19 (122765089): syntaxin 11 [K08487]
122782488: syntaxin 11 [K08487]
stx11a (122782489): syntaxin 11 [K08487]
stx11b.1 (122784183): syntaxin 11 [K08487]
122784248: syntaxin 11 [K08487]
stx7l (122784605): syntaxin-7 [K08488]
stx16 (122768482): syntaxin 16 [K08489]
stx5a (122778581): syntaxin 5 [K08490]
stx17 (122775603): syntaxin 17 [K08491]
stx18 (122768044): syntaxin 18 [K08492]
vti1a (122759244): vesicle transport through interaction with t-SNAREs 1 [K08493]
vti1b (122782917): vesicle transport through interaction with t-SNAREs 1 [K08493]
gosr2 (122785050): Golgi SNAP receptor complex member 2 [K08496]
bnip1a (122778916): protein transport protein SEC20 [K08497]
bnip1b (122779498): protein transport protein SEC20 [K08497]
stx6 (122780521): syntaxin 6 [K08498]
stx8 (122771173): syntaxin 8 [K08501]
bet1l (122775583): blocked early in transport 1 [K08504]
bet1 (122785998): blocked early in transport 1 [K08504]
use1 (122780362): unconventional SNARE in the endoplasmic reticulum protein 1 [K08507]
122783460: synaptosomal-associated protein 23-like isoform X1 [K08508]
snap29 (122769066): synaptosomal-associated protein 29 [K08509]
vamp1b (122774118): vesicle-associated membrane protein 1 [K08510]
si:ch73-234b20.5 (122758335): vesicle-associated membrane protein 8 [K08512]
vamp8 (122770139): vesicle-associated membrane protein 8 [K08512]
vamp4 (122780357): vesicle-associated membrane protein 4 [K08513]
vamp5 (122770146): vesicle-associated membrane protein 5 [K08514]
vamp7 (122778800): vesicle-associated membrane protein 7 [K08515]
ykt6 (122770149): synaptobrevin homolog YKT6 [K08516]
122773740: vesicle transport protein SEC22 [K08517]
sec22bb (122781271): vesicle transport protein SEC22 [K08517]
122759530: syntaxin-4-like [K13502]
122759631: syntaxin-4-like [K13502]
122762619: vesicle-associated membrane protein 2 [K13504]
vamp2 (122779776): vesicle-associated membrane protein 2 [K13504]
vamp3 (122768669): vesicle-associated membrane protein 3 [K13505]
